Lateral root initiation

Organism: Phyllostachys edulis
Source: Plant Reactome R-PED-9030557; GO: lateral root development (GO:0048527)

Inferred computationally, by protein orthology, from the curated rice pathway; names of forms and residue numbers follow that pathway's proteins.

Parent pathway: Lateral root development

Steps (the source gives no order; links and order are inferred where one step's product is used by another):

Reaction 1: peptidyl-prolyl cis/trans isomerization of OsIAA11
Reaction: Homologues of OsIAA11 -> Homologues of OsIAA11
Takes place in: nucleoplasm
Catalysed by: CYP2:IAA11, peptidyl-prolyl cis-trans isomerase activity (EC 5.2.1.8)
Where:
  Homologues of OsIAA11 = any of PH01005193G0070, PH01003159G0070, PH01000497G0760, PH01000554G0550, PH01000025G1600
  CYP2:IAA11 = complex of Ghost homologue of CYP2, Homologues of OsIAA11
Followed by: step 2

Reaction 2: Interaction of cis-trans OsIAA11 conformer with the TIR1
Reaction: IAA + Homologues of OsIAA11 + Homologues of TIR1 -> TIR1:IAA:cis-trans OsIAA11
Takes place in: nucleoplasm
Where:
  IAA = indole-3-acetic acid
  Homologues of TIR1 = any of PH01001592G0190, PH01000173G0090, PH01000943G0520, PH01000035G0470, PH01000016G0700, PH01000899G0100, PH01002889G0070, PH01000245G0260, PH01000080G0540
  TIR1:IAA:cis-trans OsIAA11 = complex of Homologues of TIR1, Homologues of OsIAA11, IAA
Followed by: step 3

Reaction 3: Ubiquitination and degradation of cis-trans OsIAA11 conformer
Inputs: TIR1:IAA:cis-trans OsIAA11
Takes place in: nucleoplasm

Participating genes (14): PH01000016G0700, PH01000025G1600, PH01000035G0470, PH01000080G0540, PH01000173G0090, PH01000245G0260, PH01000497G0760, PH01000554G0550, PH01000899G0100, PH01000943G0520, PH01001592G0190, PH01002889G0070, PH01003159G0070, PH01005193G0070